MapMan bin: RNA biosynthesis > organelle machinery > RNA polymerase activities > plastid-encoded RNA polymerase (PEP) complex > PEP assembly/activity regulation
Species: Manihot esculenta
Database: MapMan bin assignment (MapMan store resource 540)
Identifier: 15.6.1.2.4
Parent bin: RNA biosynthesis > organelle machinery > RNA polymerase activities > plastid-encoded RNA polymerase (PEP) complex
Child terms with annotated genes: RNA biosynthesis > organelle machinery > RNA polymerase activities > plastid-encoded RNA polymerase (PEP) complex > PEP assembly/activity regulation > regulatory factor (PRIN2) (2); RNA biosynthesis > organelle machinery > RNA polymerase activities > plastid-encoded RNA polymerase (PEP) complex > PEP assembly/activity regulation > regulatory factor (DG1) (1); RNA biosynthesis > organelle machinery > RNA polymerase activities > plastid-encoded RNA polymerase (PEP) complex > PEP assembly/activity regulation > regulatory factor (NCP/RCB) (2)

RNA biosynthesis > organelle machinery > RNA polymerase activities > plastid-encoded RNA polymerase (PEP) complex > PEP assembly/activity regulation > regulatory factor (PRIN2) (2):
LOC110619710, LOC110614652

RNA biosynthesis > organelle machinery > RNA polymerase activities > plastid-encoded RNA polymerase (PEP) complex > PEP assembly/activity regulation > regulatory factor (DG1) (1):
- LOC110629445 (pentatricopeptide repeat-containing protein At5g67570, chloroplastic)

RNA biosynthesis > organelle machinery > RNA polymerase activities > plastid-encoded RNA polymerase (PEP) complex > PEP assembly/activity regulation > regulatory factor (NCP/RCB) (2):
- LOC110614506 (thioredoxin-like fold domain-containing protein MRL7L, chloroplastic)
- LOC110629896 (thioredoxin-like fold domain-containing protein MRL7, chloroplastic)
